One subsystem of EMBL GEMs Auraticoccus monumenti MON 2 2, a genome-scale metabolic model of Auraticoccus monumenti MON 2 2: 98 reactions and 42 genes.
The model file names no subsystems; reactions are grouped by the subsystem or pathway that their identifiers have in BiGG, VMH, KEGG or MetaCyc, so a group may be only a fragment of its pathway.

1. 2-Acyl-sn-glycero-3-phosphatidate (n-C12:0) transporter via facilitated diffusion (periplasm)
   2-dodecanoyl-sn-glycerol 3-phosphate [periplasm] -> 2-dodecanoyl-sn-glycerol 3-phosphate [cytosol]

2. 2-Acyl-sn-glycero-3-phosphatidate (n-C14:0) transporter via facilitated diffusion (periplasm)
   2-tetradecanoyl-sn-glycerol 3-phosphate [periplasm] -> 2-tetradecanoyl-sn-glycerol 3-phosphate [cytosol]

3. 2-Acyl-sn-glycero-3-phosphatidate (n-C14:1) transporter via facilitated diffusion (periplasm)
   2-tetradec-7-enoyl-sn-glycerol 3-phosphate [periplasm] -> 2-tetradec-7-enoyl-sn-glycerol 3-phosphate [cytosol]

4. 2-Acyl-sn-glycero-3-phosphatidate (n-C16:1) transporter via facilitated diffusion (periplasm)
   2-hexadec-9-enoyl-sn-glycerol 3-phosphate [periplasm] -> 2-hexadec-9-enoyl-sn-glycerol 3-phosphate [cytosol]

5. 2-Acyl-sn-glycero-3-phosphatidate (n-C18:1) transporter via facilitated diffusion (periplasm)
   2-octadec-11-enoyl-sn-glycerol 3-phosphate [periplasm] -> 2-octadec-11-enoyl-sn-glycerol 3-phosphate [cytosol]

6. 2-Acyl-sn-glycero-3-phosphoethanolamine (n-C12:0) transporter via facilitated diffusion (periplasm)
   2-Acyl-sn-glycero-3-phosphoethanolamine (n-C12:0) [periplasm] -> 2-Acyl-sn-glycero-3-phosphoethanolamine (n-C12:0) [cytosol]

7. 2-Acyl-sn-glycero-3-phosphoethanolamine (n-C14:0) transporter via facilitated diffusion (periplasm)
   2-Acyl-sn-glycero-3-phosphoethanolamine (n-C14:0) [periplasm] -> 2-Acyl-sn-glycero-3-phosphoethanolamine (n-C14:0) [cytosol]

8. 2-Acyl-sn-glycero-3-phosphoethanolamine (n-C14:1) transporter via facilitated diffusion (periplasm)
   2-Acyl-sn-glycero-3-phosphoethanolamine (n-C14:1) [periplasm] -> 2-Acyl-sn-glycero-3-phosphoethanolamine (n-C14:1) [cytosol]

9. 2-Acyl-sn-glycero-3-phosphoethanolamine (n-C16:0) transporter via facilitated diffusion (periplasm)
   2-Acyl-sn-glycero-3-phosphoethanolamine (n-C16:0) [periplasm] -> 2-Acyl-sn-glycero-3-phosphoethanolamine (n-C16:0) [cytosol]

10. 2-Acyl-sn-glycero-3-phosphoethanolamine (n-C16:1) transporter via facilitated diffusion (periplasm)
   2-Acyl-sn-glycero-3-phosphoethanolamine (n-C16:1) [periplasm] -> 2-Acyl-sn-glycero-3-phosphoethanolamine (n-C16:1) [cytosol]

11. 2-Acyl-sn-glycero-3-phosphoethanolamine (n-C18:0) transporter via facilitated diffusion (periplasm)
   2-Acyl-sn-glycero-3-phosphoethanolamine (n-C18:0) [periplasm] -> 2-Acyl-sn-glycero-3-phosphoethanolamine (n-C18:0) [cytosol]

12. 2-Acyl-sn-glycero-3-phosphoethanolamine (n-C18:1) transporter via facilitated diffusion (periplasm)
   2-Acyl-sn-glycero-3-phosphoethanolamine (n-C18:1) [periplasm] -> 2-Acyl-sn-glycero-3-phosphoethanolamine (n-C18:1) [cytosol]

13. 2-Acyl-sn-glycero-3-phosphoglycerol (n-C12:0) transporter via facilitated diffusion (periplasm)
   2-Acyl-sn-glycero-3-phosphoglycerol (n-C12:0) [periplasm] -> 2-Acyl-sn-glycero-3-phosphoglycerol (n-C12:0) [cytosol]

14. 2-Acyl-sn-glycero-3-phosphoglycerol (n-C14:0) transporter via facilitated diffusion (periplasm)
   2-Acyl-sn-glycero-3-phosphoglycerol (n-C14:0) [periplasm] -> 2-Acyl-sn-glycero-3-phosphoglycerol (n-C14:0) [cytosol]

15. 2-Acyl-sn-glycero-3-phosphoglycerol (n-C14:1) transporter via facilitated diffusion (periplasm)
   2-Acyl-sn-glycero-3-phosphoglycerol (n-C14:1) [periplasm] -> 2-Acyl-sn-glycero-3-phosphoglycerol (n-C14:1) [cytosol]

16. 2-Acyl-sn-glycero-3-phosphoglycerol (n-C16:0) transporter via facilitated diffusion (periplasm)
   2-Acyl-sn-glycero-3-phosphoglycerol (n-C16:0) [periplasm] -> 2-Acyl-sn-glycero-3-phosphoglycerol (n-C16:0) [cytosol]

17. 2-Acyl-sn-glycero-3-phosphoglycerol (n-C16:1) transporter via facilitated diffusion (periplasm)
   2-Acyl-sn-glycero-3-phosphoglycerol (n-C16:1) [periplasm] -> 2-Acyl-sn-glycero-3-phosphoglycerol (n-C16:1) [cytosol]

18. 2-Acyl-sn-glycero-3-phosphoglycerol (n-C18:0) transporter via facilitated diffusion (periplasm)
   2-Acyl-sn-glycero-3-phosphoglycerol (n-C18:0) [periplasm] -> 2-Acyl-sn-glycero-3-phosphoglycerol (n-C18:0) [cytosol]

19. 2-Acyl-sn-glycero-3-phosphoglycerol (n-C18:1) transporter via facilitated diffusion (periplasm)
   2-Acyl-sn-glycero-3-phosphoglycerol (n-C18:1) [periplasm] -> 2-Acyl-sn-glycero-3-phosphoglycerol (n-C18:1) [cytosol]

20. 2DHGLCNkt tpp
   H+ [periplasm] + 2-Dehydro-D-gluconate [periplasm] -> H+ [cytosol] + 2-Dehydro-D-gluconate [cytosol]

21. H+/Isovalerate symport (periplasm)
   H+ [periplasm] + 3-Methylbutanoic acid [periplasm] -> H+ [cytosol] + 3-Methylbutanoic acid [cytosol]
   Genes: WP_090595970.1

22. Na+/Isovalerate symport (periplasm)
   Sodium [periplasm] + 3-Methylbutanoic acid [periplasm] -> Sodium [cytosol] + 3-Methylbutanoic acid [cytosol]
   Genes: WP_090595970.1

23. 4 hydroxyphenylacetate transport in via proton symport periplasm
   H+ [periplasm] + 4-Hydroxyphenylacetate [periplasm] -> H+ [cytosol] + 4-Hydroxyphenylacetate [cytosol]
   Genes: WP_090595369.1

24. Acetate reversible transport via proton symport (periplasm)
   Acetate [periplasm] + H+ [periplasm] <-> Acetate [cytosol] + H+ [cytosol]
   Genes: WP_090595970.1

25. Na+/Acetate symport (periplasm)
   Acetate [periplasm] + Sodium [periplasm] <-> Acetate [cytosol] + Sodium [cytosol]
   Genes: WP_090595970.1

26. Adenine transport via proton symport (reversible) (periplasm)
   Adenine [periplasm] + H+ [periplasm] <-> Adenine [cytosol] + H+ [cytosol]
   Genes: WP_090597168.1

27. D-alanyl-D-alanine (DalaDala) transport via ABC system (periplasm)
   ATP [cytosol] + H2O [cytosol] + D-Alanyl-D-alanine [periplasm] -> ADP [cytosol] + D-Alanyl-D-alanine [cytosol] + H+ [cytosol] + Phosphate [cytosol]
   Genes: WP_090594070.1 and WP_090595923.1 and WP_090595924.1 and WP_090596713.1 and WP_090597176.1

28. Arsenite transporter via sodium antiport (periplasm)
   Arsenite [cytosol] + Sodium [periplasm] -> Sodium [cytosol] + Arsenite [periplasm]
   Genes: WP_090593757.1

29. Butyrate transport via proton symport, reversible (periplasm)
   Butyrate (n-C4:0) [periplasm] + H+ [periplasm] <-> Butyrate (n-C4:0) [cytosol] + H+ [cytosol]
   Genes: WP_090595970.1

30. Butyrate transport via sodium symport (periplasm)
   Butyrate (n-C4:0) [periplasm] + Sodium [periplasm] -> Butyrate (n-C4:0) [cytosol] + Sodium [cytosol]
   Genes: WP_090595970.1

31. L-Cysteinylglycine (Cys-Gly) transport via ABC system (periplasm)
   ATP [cytosol] + H2O [cytosol] + Cys-Gly [periplasm] -> ADP [cytosol] + Cys-Gly [cytosol] + H+ [cytosol] + Phosphate [cytosol]
   Genes: WP_090594070.1 and WP_090595923.1 and WP_090595924.1 and WP_090596713.1 and WP_090597176.1

32. D-arabinose transport via proton antiport (periplasm)
   H+ [periplasm] + D Arabinose [cytosol] -> H+ [cytosol] + D Arabinose [periplasm]
   Genes: WP_090590366.1 or WP_090594272.1

33. Enterochelin transport2 via ABC system periplasm
   ATP [cytosol] + Enterochelin [cytosol] + H2O [cytosol] -> ADP [cytosol] + H+ [cytosol] + Phosphate [cytosol] + Enterochelin [periplasm]
   Genes: WP_090590129.1

34. Enterochelin transport (secretion)
   Enterochelin [cytosol] + H+ [periplasm] -> H+ [cytosol] + Enterochelin [periplasm]
   Genes: WP_090592685.1

35. D-fructose transport via PEP:Pyr PTS (periplasm)
   Phosphoenolpyruvate [cytosol] + D-Fructose [periplasm] -> D-Fructose 1-phosphate [cytosol] + Pyruvate [cytosol]

36. Pyruvate reversible transport via proton symport (periplasm)
   H+ [periplasm] + Pyruvate [periplasm] <-> H+ [cytosol] + Pyruvate [cytosol]
   Genes: WP_090595970.1

37. L-fucose transport via proton symport (periplasm)
   L-Fucose [periplasm] + H+ [periplasm] <-> L-Fucose [cytosol] + H+ [cytosol]
   Genes: WP_090597032.1

38. Sn-glycerol-3-phosphocholine transport via ABC system (periplasm)
   ATP [cytosol] + H2O [cytosol] + Sn-Glycero-3-phosphocholine [periplasm] -> ADP [cytosol] + Sn-Glycero-3-phosphocholine [cytosol] + H+ [cytosol] + Phosphate [cytosol]
   Genes: WP_090591395.1 and WP_090591695.1 and WP_090593615.1 and WP_090597028.1

39. Sn-glycerol-3-phosphoethanolamine transport via ABC system (periplasm)
   ATP [cytosol] + H2O [cytosol] + Sn-Glycero-3-phosphoethanolamine [periplasm] -> ADP [cytosol] + Sn-Glycero-3-phosphoethanolamine [cytosol] + H+ [cytosol] + Phosphate [cytosol]
   Genes: WP_090591395.1 and WP_090591695.1 and WP_090593615.1 and WP_090597028.1

40. Sn-glycerol-3-phosphoglycerol transport via ABC system (periplasm)
   ATP [cytosol] + H2O [cytosol] + Glycerophosphoglycerol [periplasm] -> ADP [cytosol] + Glycerophosphoglycerol [cytosol] + H+ [cytosol] + Phosphate [cytosol]
   Genes: WP_090591395.1 and WP_090591695.1 and WP_090593615.1 and WP_090597028.1

41. D-galactose transport in via proton symport (periplasm)
   D-Galactose [periplasm] + H+ [periplasm] -> D-Galactose [cytosol] + H+ [cytosol]
   Genes: WP_090591938.1

42. D-glucose transport via ABC system (periplasm), EC 3.6.3.17
   ATP [cytosol] + H2O [cytosol] + D-Glucose [periplasm] -> ADP [cytosol] + D-Glucose [cytosol] + H+ [cytosol] + Phosphate [cytosol]
   Genes: WP_090589837.1 and WP_090590475.1 and WP_090591695.1 and WP_090594756.1

43. D-glucose transport in via proton symport (periplasm)
   D-Glucose [periplasm] + H+ [periplasm] -> D-Glucose [cytosol] + H+ [cytosol]
   Genes: WP_090591938.1

44. L-glutamine transport via ABC system (periplasm), EC 3.6.3.21
   ATP [cytosol] + H2O [cytosol] + L-Glutamine [periplasm] -> ADP [cytosol] + L-Glutamine [cytosol] + H+ [cytosol] + Phosphate [cytosol]
   Genes: WP_090594325.1 and WP_090596030.1

45. L-glutamate transport via proton symport, reversible (periplasm)
   L-Glutamate [periplasm] + H+ [periplasm] <-> L-Glutamate [cytosol] + H+ [cytosol]

46. Sn-Glycerol 3-phosphate transport via ABC system (periplasm), EC 3.6.3.20
   ATP [cytosol] + H2O [cytosol] + Glycerol 3-phosphate [periplasm] -> ADP [cytosol] + Glycerol 3-phosphate [cytosol] + H+ [cytosol] + Phosphate [cytosol]
   Genes: WP_090591395.1 and WP_090591695.1 and WP_090593615.1 and WP_090597028.1

47. Glycerol transport via channel (periplasm)
   Glycerol [cytosol] <-> Glycerol [periplasm]
   Genes: none (spontaneous)

48. Reduced glutathione via ABC system (periplasm)
   ATP [cytosol] + H2O [cytosol] + Reduced glutathione [periplasm] -> ADP [cytosol] + Reduced glutathione [cytosol] + H+ [cytosol] + Phosphate [cytosol]
   Genes: WP_090591742.1 and WP_090593816.1 and WP_090594966.1 and WP_090595923.1

49. H2O transport via diffusion (periplasm)
   H2O [periplasm] <-> H2O [cytosol]
   Genes: none (spontaneous)

50. L-histidine transport via ABC system (periplasm), EC 3.6.3.21
   ATP [cytosol] + H2O [cytosol] + L-Histidine [periplasm] -> ADP [cytosol] + H+ [cytosol] + L-Histidine [cytosol] + Phosphate [cytosol]
   Genes: WP_090594325.1 and WP_090596030.1

51. ICITt kt
   H+ [periplasm] + Isocitrate [periplasm] <-> H+ [cytosol] + Isocitrate [cytosol]
   Genes: WP_090591163.1

52. Na+/myo-inositol symporter (periplasm)
   Myo-Inositol [periplasm] + Sodium [periplasm] -> Myo-Inositol [cytosol] + Sodium [cytosol]
   Genes: WP_090592343.1

53. Lactose transport via proton aniport (periplasm)
   Lactose [cytosol] + H+ [periplasm] -> H+ [cytosol] + Lactose [periplasm]
   Genes: WP_090591733.1 or WP_090594272.1

54. Phosphatidate transport via ABC system (n-C12:0, periplasm)
   ATP [cytosol] + H2O [cytosol] + 1,2-didodecanoyl-sn-glycerol 3-phosphate [cytosol] -> ADP [cytosol] + H+ [cytosol] + Phosphate [cytosol] + 1,2-didodecanoyl-sn-glycerol 3-phosphate [periplasm]
   Genes: WP_090591358.1 or WP_090594034.1

55. Phosphatidate transport via ABC system (n-C14:0, periplasm)
   ATP [cytosol] + H2O [cytosol] + 1,2-ditetradecanoyl-sn-glycerol 3-phosphate [cytosol] -> ADP [cytosol] + H+ [cytosol] + Phosphate [cytosol] + 1,2-ditetradecanoyl-sn-glycerol 3-phosphate [periplasm]
   Genes: WP_090591358.1 or WP_090594034.1

56. Phosphatidate transport via ABC system (n-C14:1, periplasm)
   ATP [cytosol] + H2O [cytosol] + 1,2-ditetradec-7-enoyl-sn-glycerol 3-phosphate [cytosol] -> ADP [cytosol] + H+ [cytosol] + Phosphate [cytosol] + 1,2-ditetradec-7-enoyl-sn-glycerol 3-phosphate [periplasm]
   Genes: WP_090591358.1 or WP_090594034.1

57. Phosphatidate transport via ABC system (n-C16:1, periplasm)
   ATP [cytosol] + H2O [cytosol] + 1,2-dihexadec-9-enoyl-sn-glycerol 3-phosphate [cytosol] -> ADP [cytosol] + H+ [cytosol] + Phosphate [cytosol] + 1,2-dihexadec-9-enoyl-sn-glycerol 3-phosphate [periplasm]
   Genes: WP_090591358.1 or WP_090594034.1

58. Phosphatidate transport via ABC system (n-C18:1, periplasm)
   ATP [cytosol] + H2O [cytosol] + 1,2-dioctadec-11-enoyl-sn-glycerol 3-phosphate [cytosol] -> ADP [cytosol] + H+ [cytosol] + Phosphate [cytosol] + 1,2-dioctadec-11-enoyl-sn-glycerol 3-phosphate [periplasm]
   Genes: WP_090591358.1 or WP_090594034.1

59. Phenylacetic acid transport via sodium symport MSF
   Sodium [periplasm] + Phenylacetic acid [periplasm] <-> Sodium [cytosol] + Phenylacetic acid [cytosol]

60. Phosphatidylethanolamine transport via ABC system (n-C12:0, periplasm)
   ATP [cytosol] + H2O [cytosol] + Phosphatidylethanolamine (didodecanoyl, n-C12:0) [cytosol] -> ADP [cytosol] + H+ [cytosol] + Phosphate [cytosol] + Phosphatidylethanolamine (didodecanoyl, n-C12:0) [periplasm]
   Genes: WP_090591358.1 or WP_090594034.1 or WP_090597030.1

61. Phosphatidylethanolamine transport via ABC system (n-C14:0, periplasm)
   ATP [cytosol] + H2O [cytosol] + Phosphatidylethanolamine (ditetradecanoyl, n-C14:0) [cytosol] -> ADP [cytosol] + H+ [cytosol] + Phosphate [cytosol] + Phosphatidylethanolamine (ditetradecanoyl, n-C14:0) [periplasm]
   Genes: WP_090591358.1 or WP_090594034.1

62. Phosphatidylethanolamine transport via ABC system (n-C14:1, periplasm)
   ATP [cytosol] + H2O [cytosol] + Phosphatidylethanolamine (ditetradec-7-enoyl, n-C14:1) [cytosol] -> ADP [cytosol] + H+ [cytosol] + Phosphate [cytosol] + Phosphatidylethanolamine (ditetradec-7-enoyl, n-C14:1) [periplasm]
   Genes: WP_090591358.1 or WP_090594034.1

63. Phosphatidylethanolamine transport via ABC system (n-C16:0, periplasm)
   ATP [cytosol] + H2O [cytosol] + Phosphatidylethanolamine (dihexadecanoyl, n-C16:0) [cytosol] -> ADP [cytosol] + H+ [cytosol] + Phosphate [cytosol] + Phosphatidylethanolamine (dihexadecanoyl, n-C16:0) [periplasm]
   Genes: WP_090591358.1 or WP_090594034.1 or WP_090597030.1

64. Phosphatidylethanolamine transport via ABC system (n-C16:1, periplasm)
   ATP [cytosol] + H2O [cytosol] + Phosphatidylethanolamine (dihexadec-9enoyl, n-C16:1) [cytosol] -> ADP [cytosol] + H+ [cytosol] + Phosphate [cytosol] + Phosphatidylethanolamine (dihexadec-9enoyl, n-C16:1) [periplasm]
   Genes: WP_090591358.1 or WP_090594034.1 or WP_090597030.1

65. Phosphatidylethanolamine transport via ABC system (n-C18:0, periplasm)
   ATP [cytosol] + H2O [cytosol] + Phosphatidylethanolamine (dioctadecanoyl, n-C18:0) [cytosol] -> ADP [cytosol] + H+ [cytosol] + Phosphate [cytosol] + Phosphatidylethanolamine (dioctadecanoyl, n-C18:0) [periplasm]
   Genes: WP_090591358.1 or WP_090594034.1 or WP_090597030.1

66. Phosphatidylethanolamine transport via ABC system (n-C18:1, periplasm)
   ATP [cytosol] + H2O [cytosol] + Phosphatidylethanolamine (dioctadec-11-enoyl, n-C18:1) [cytosol] -> ADP [cytosol] + H+ [cytosol] + Phosphate [cytosol] + Phosphatidylethanolamine (dioctadec-11-enoyl, n-C18:1) [periplasm]
   Genes: WP_090591358.1 or WP_090594034.1 or WP_090597030.1

67. Phosphatidylglycerol transport via ABC system (n-C12:0, periplasm)
   ATP [cytosol] + H2O [cytosol] + Phosphatidylglycerol (didodecanoyl, n-C12:0) [cytosol] -> ADP [cytosol] + H+ [cytosol] + Phosphate [cytosol] + Phosphatidylglycerol (didodecanoyl, n-C12:0) [periplasm]
   Genes: WP_090591358.1 or WP_090594034.1

68. Phosphatidylglycerol transport via ABC system (n-C14:0, periplasm)
   ATP [cytosol] + H2O [cytosol] + Phosphatidylglycerol (ditetradecanoyl, n-C14:0) [cytosol] -> ADP [cytosol] + H+ [cytosol] + Phosphate [cytosol] + Phosphatidylglycerol (ditetradecanoyl, n-C14:0) [periplasm]
   Genes: WP_090591358.1 or WP_090594034.1

69. Phosphatidylglycerol transport via ABC system (n-C14:1, periplasm)
   ATP [cytosol] + H2O [cytosol] + Phosphatidylglycerol (ditetradec-7-enoyl, n-C14:1) [cytosol] -> ADP [cytosol] + H+ [cytosol] + Phosphate [cytosol] + Phosphatidylglycerol (ditetradec-7-enoyl, n-C14:1) [periplasm]
   Genes: WP_090591358.1 or WP_090594034.1

70. Phosphatidylglycerol transport via ABC system (n-C16:0, periplasm)
   ATP [cytosol] + H2O [cytosol] + Phosphatidylglycerol (dihexadecanoyl, n-C16:0) [cytosol] -> ADP [cytosol] + H+ [cytosol] + Phosphate [cytosol] + Phosphatidylglycerol (dihexadecanoyl, n-C16:0) [periplasm]
   Genes: WP_090591358.1 or WP_090594034.1

71. Phosphatidylglycerol transport via ABC system (n-C16:1, periplasm)
   ATP [cytosol] + H2O [cytosol] + Phosphatidylglycerol (dihexadec-9-enoyl, n-C16:1) [cytosol] -> ADP [cytosol] + H+ [cytosol] + Phosphate [cytosol] + Phosphatidylglycerol (dihexadec-9-enoyl, n-C16:1) [periplasm]
   Genes: WP_090591358.1 or WP_090594034.1

72. Phosphatidylglycerol transport via ABC system (n-C18:0, periplasm)
   ATP [cytosol] + H2O [cytosol] + Phosphatidylglycerol (dioctadecanoyl, n-C18:0) [cytosol] -> ADP [cytosol] + H+ [cytosol] + Phosphate [cytosol] + Phosphatidylglycerol (dioctadecanoyl, n-C18:0) [periplasm]
   Genes: WP_090591358.1 or WP_090594034.1

73. Phosphatidylglycerol transport via ABC system (n-C18:1, periplasm)
   ATP [cytosol] + H2O [cytosol] + Phosphatidylglycerol (dioctadec-11-enoyl, n-C18:1) [cytosol] -> ADP [cytosol] + H+ [cytosol] + Phosphate [cytosol] + Phosphatidylglycerol (dioctadec-11-enoyl, n-C18:1) [periplasm]
   Genes: WP_090591358.1 or WP_090594034.1

74. Phosphatidylglycerophosphate transport via ABC system (n-C16:0, periplasm)
   ATP [cytosol] + H2O [cytosol] + Phosphatidylglycerophosphate (dihexadecanoyl, n-C16:0) [cytosol] -> ADP [cytosol] + H+ [cytosol] + Phosphate [cytosol] + Phosphatidylglycerophosphate (dihexadecanoyl, n-C16:0) [periplasm]
   Genes: WP_090591358.1 or WP_090594034.1 or WP_090597030.1

75. Protoheme transport via ABC system (periplasm), EC 3.6.3.41
   ATP [cytosol] + H2O [cytosol] + Protoheme [cytosol] -> ADP [cytosol] + H+ [cytosol] + Phosphate [cytosol] + Protoheme [periplasm]

76. Inorganic diphosphatase (one proton translocation) (periplasm), EC 3.6.1.1
   H2O [cytosol] + Diphosphate [cytosol] -> 2 Phosphate [cytosol] + H+ [periplasm]
   Genes: WP_090589710.1

77. H+/Propionate symporter (periplasm)
   H+ [periplasm] + Propionate (n-C3:0) [periplasm] -> H+ [cytosol] + Propionate (n-C3:0) [cytosol]
   Genes: WP_090595970.1

78. Na+/Propionate symporter (periplasm)
   Sodium [periplasm] + Propionate (n-C3:0) [periplasm] -> Sodium [cytosol] + Propionate (n-C3:0) [cytosol]
   Genes: WP_090595970.1

79. L-Prolinylglycine (Pro-Gly) transport via ABC system (periplasm)
   ATP [cytosol] + H2O [cytosol] + L-Prolinylglycine [periplasm] -> ADP [cytosol] + H+ [cytosol] + Phosphate [cytosol] + L-Prolinylglycine [cytosol]
   Genes: WP_090594070.1 and WP_090595923.1 and WP_090595924.1 and WP_090596713.1 and WP_090597176.1

80. Pyruvate transport via sodium symport
   Sodium [periplasm] + Pyruvate [periplasm] -> Sodium [cytosol] + Pyruvate [cytosol]
   Genes: WP_090595970.1

81. D-ribose transport via ABC system (periplasm), EC 3.6.3.17
   ATP [cytosol] + H2O [cytosol] + D-Ribose [periplasm] -> ADP [cytosol] + H+ [cytosol] + Phosphate [cytosol] + D-Ribose [cytosol]
   Genes: WP_090596265.1

82. Salmochelin S4 transport via ABC system periplasm
   ATP [cytosol] + H2O [cytosol] + Salmochelin-S4 [cytosol] -> ADP [cytosol] + H+ [cytosol] + Phosphate [cytosol] + Salmochelin-S4 [periplasm]
   Genes: WP_090590129.1

83. Uracil transport in via proton symport (periplasm)
   H+ [periplasm] + Uracil [periplasm] -> H+ [cytosol] + Uracil [cytosol]
   Genes: WP_090589991.1

84. Uridine transport in via proton symport (periplasm)
   H+ [periplasm] + Uridine [periplasm] <-> H+ [cytosol] + Uridine [cytosol]

85. L-arginine transport via ABC system (periplasm), EC 3.6.3.21
   ATP [cytosol] + H2O [cytosol] + L-Arginine [periplasm] -> ADP [cytosol] + L-Arginine [cytosol] + H+ [cytosol] + Phosphate [cytosol]
   Genes: WP_090594325.1 and WP_090596030.1

86. L-arginine transport out via proton antiport (cytoplasm to periplasm)
   L-Arginine [cytosol] + H+ [periplasm] -> H+ [cytosol] + L-Arginine [periplasm]
   Genes: WP_090590069.1

87. Arsenate reversible transport via symport (periplasm)
   H+ [periplasm] + Arsenate [periplasm] <-> Arsenate [cytosol] + H+ [cytosol]

88. Arsenate transporter via sodium antiport (periplasm)
   Arsenate [cytosol] + Sodium [periplasm] -> Sodium [cytosol] + Arsenate [periplasm]
   Genes: WP_090593757.1

89. Citrate transport out via proton antiport (periplasm)
   Citrate [cytosol] + H+ [periplasm] -> H+ [cytosol] + Citrate [periplasm]

90. CITt kt
   Citrate [periplasm] + H+ [periplasm] -> Citrate [cytosol] + H+ [cytosol]
   Genes: WP_090591163.1

91. L-cysteine uptake via ABC system (periplasm), EC 3.6.3.21
   ATP [cytosol] + H2O [cytosol] + L-Cysteine [periplasm] -> ADP [cytosol] + L-Cysteine [cytosol] + H+ [cytosol] + Phosphate [cytosol]
   Genes: WP_090590137.1 and WP_090590140.1 and WP_090594325.1

92. L-cysteine export via facilitated transport
   L-Cysteine [cytosol] -> L-Cysteine [periplasm]
   Genes: WP_090596725.1

93. L-lysine transport via ABC system (periplasm), EC 3.6.3.21
   ATP [cytosol] + H2O [cytosol] + L-Lysine [periplasm] -> ADP [cytosol] + H+ [cytosol] + L-Lysine [cytosol] + Phosphate [cytosol]
   Genes: WP_090594325.1 and WP_090596030.1

94. L-lysine transport out via proton antiport (cytoplasm to periplasm)
   L-Lysine [cytosol] + H+ [periplasm] -> H+ [cytosol] + L-Lysine [periplasm]
   Genes: WP_090589670.1 or WP_090590069.1

95. Melibiose transport in via symport (periplasm)
   H+ [periplasm] + Melibiose [periplasm] -> H+ [cytosol] + Melibiose [cytosol]

96. Melibiose transport in via antiport (periplasm)
   Melibiose [cytosol] + H+ [periplasm] -> H+ [cytosol] + Melibiose [periplasm]
   Genes: WP_090594272.1

97. L-threonine efflux transport via proton antiport (periplasm)
   L-Threonine [cytosol] + H+ [periplasm] -> H+ [cytosol] + L-Threonine [periplasm]
   Genes: WP_090589591.1

98. L-threonine reversible transport via proton symport (periplasm)
   H+ [periplasm] + L-Threonine [periplasm] <-> H+ [cytosol] + L-Threonine [cytosol]

Genes: WP_090595970.1, WP_090595369.1, WP_090597168.1, WP_090594070.1, WP_090595923.1, WP_090595924.1, WP_090596713.1, WP_090597176.1, WP_090594325.1, WP_090596030.1, WP_090590069.1, WP_090593757.1, WP_090591163.1, WP_090590137.1, WP_090590140.1, WP_090596725.1, WP_090590366.1, WP_090594272.1, WP_090590129.1, WP_090592685.1, WP_090597032.1, WP_090591395.1, WP_090591695.1, WP_090593615.1, WP_090597028.1, WP_090591938.1, WP_090589837.1, WP_090590475.1, WP_090594756.1, WP_090591742.1, WP_090593816.1, WP_090594966.1, WP_090592343.1, WP_090591733.1, WP_090589670.1, WP_090591358.1, WP_090594034.1, WP_090597030.1, WP_090589710.1, WP_090596265.1, WP_090589591.1, WP_090589991.1

Subsystem: Transport, Inner Membrane